EMBL GEMs Pseudomonas lutea DSM 17257: Energy Metabolism
Organism: Pseudomonas lutea DSM 17257
3 reactions and 1 gene.
The model file names no subsystems; reactions are grouped by the subsystem or pathway that their identifiers have in BiGG, VMH, KEGG or MetaCyc, so a group may be only a fragment of its pathway.

- 2 Fe3+ [extracellular space] + Ubiquinol [cytosol] -> 2 Fe2+ [extracellular space] + 2 H+ [extracellular space] + Ubiquinone [cytosol]. Quinon:iron(III) oxidoreductase, no gene assigned.
- 2 H2 + NADP+ + Ferredoxin (oxidized form 4:2) <-> 3 H+ + NADPH + Ferredoxin (reduced form 4:2) in the cytosol. Ferredoxin NADPH linked hydrogenase, no gene assigned.
- FADH2 + Ubiquinone -> FAD + Ubiquinol in the cytosol. Succinate dehydrogenase cytochrome b, encoded by WP_037018983.1.